A KEGG organism pathway
Organism: Robertmurraya phoenicis (Prokaryotes > Bacteria > Bacilli > Robertmurraya)
Derived from the reference map by orthology, which does not show that the pathway is active here.
Only part of this genome's gene assignments is listed here.

Reactions:
Acetyl phosphate <=> Acetyl-CoA. Acetyl-CoA + Orthophosphate <=> CoA + Acetyl phosphate (R00230, EC 2.3.1.8). Catalysed by phosphate acetyltransferase: pta (AA0X71_01510).
D-Fructose 1,6-bisphosphate => D-Fructose 6-phosphate. D-Fructose 1,6-bisphosphate + H2O <=> D-Fructose 6-phosphate + Orthophosphate (R00762, EC 3.1.3.11). Catalysed by fructose-1,6-bisphosphatase II: glpX (AA0X71_01680), glpX (AA0X71_05035).
D-Ribulose 5-phosphate + Formaldehyde <=> D-arabino-Hex-3-ulose 6-phosphate (R05338, EC 4.1.2.43). Catalysed by 3-hexulose-6-phosphate synthase: hxlA (AA0X71_22420).

The pathway described above: Methane metabolism - Robertmurraya phoenicis
KEGG pathway rpho00680
Class: Metabolism > Energy metabolism

Methane is metabolized principally by methanotrophs and methanogens in the global carbon cycle. Methanotrophs consume methane as the only source of carbon, while methanogens produce methane as a metabolic byproduct. Methylotrophs, which are microorganisms that can obtain energy for growth by oxidizing one-carbon compounds, such as methanol and methane, are situated between methanotrophs and methanogens. Methanogens can obtain energy for growth by converting a limited number of substrates to methane under anaerobic conditions. Three types of methanogenic pathways are known: CO2 to methane, methanol to methane, and acetate to methane. Methanogens use 2-mercaptoethanesulfonate (CoM; coenzyme M) as the terminal methyl carrier in methanogenesis and have four enzymes for CoM biosynthesis. Coenzyme B-Coenzyme M heterodisulfide reductase (Hdr), requiring for the final reaction steps of methanogenic pathway, is divided into two types: cytoplasmic HdrABC in most methanogens and membrane-bound HdrED in Methanosarcina species. In methanotrophs and methyltrophs methane is oxidized to form formaldehyde, which is at the diverging point for further oxidation to CO2 for energy source and assimilation for biosynthesis. There are three pathways that convert formaldehyde to C2 or C3 compounds: serine pathway, ribulose monophosphate pathway, and xylulose monophosphate pathway. The first two pathways are found in prokaryotes and the third is found in yeast. As a special case of methylotrophs, various amines can be used as carbon sources in trimethylamine metabolism.

Modules complete in this genome:
Formaldehyde assimilation, ribulose monophosphate pathway (M00345)
